Protein ubiquitination in Sporisorium graminicola

Class: Protein modification. Proteins placed by automatic annotation (unreviewed entries).

Other members. Genes: EX895_005509 (A0A4U7KNB4), EX895_004580 (A0A4U7KPX8), EX895_004384 (A0A4U7KQR2), EX895_004486 (A0A4U7KQZ5), EX895_003671 (A0A4U7KRB6), EX895_002756 (A0A4U7KUT4), EX895_002927 (A0A4U7KVP2), EX895_002287 (A0A4U7KWN8), EX895_002181 (A0A4U7KWR6), EX895_000083 (A0A4U7KYY1), EX895_000749 (A0A4U7L0K8), EX895_000768 (A0A4U7L1U3), EX895_000136 (A0A4U7L2Q3), EX895_000836 (A0A4U7L4E1), EX895_000890 (A0A4U7L5T7)
